lipid-dependent phytate biosynthesis I (via Ins(1,4,5)P3)

Organism: Fragaria vesca subsp. Vesca
Source: Fvesca_vescaCyc enzyme list, placed on PMN pathways by enzyme name (computationally predicted pathway/genome database)

Reactions in order:
1. D-myo-inositol (1,4,5)-trisphosphate + ATP => H+ + D-myo-inositol (1,4,5,6)-tetrakisphosphate + ADP (EC 2.7.1.151; 2.7.1.151-RXN)
   no enzyme is linked to this step in the database
2. D-myo-inositol (1,4,5,6)-tetrakisphosphate + ATP => H+ + D-myo-inositol 1,3,4,5,6-pentakisphosphate + ADP (EC 2.7.1.151; RXN-7162)
   no enzyme is linked to this step in the database
3. ATP + D-myo-inositol 1,3,4,5,6-pentakisphosphate => ADP + phytate + H+ (EC 2.7.1.158; RXN-7163)
   enzyme: inositol-1,3,4,5,6-pentakisphosphate 2-kinase, encoded by FvH4_2g39440, FvH4_5g22490
4. D-myo-inositol (1,4,5,6)-tetrakisphosphate + ATP => H+ + D-myo-inositol (1,2,4,5,6)-pentakisphosphate + ADP (EC 2.7.1; RXN-7182)
   no enzyme is linked to this step in the database
   follows step 1

Genes (2): FvH4_2g39440, FvH4_5g22490

Identifier: PWY-4541
Synonyms: lipid-dependent phytic acid biosynthesis I (via Ins(1,4,5)P3); lipid-dependent InsP6 biosynthesis I (via Ins(1,4,5)P3)
Pathway class: Cyclitol Degradation; Cyclitols Biosynthesis
Linked pathways: D-myo-inositol 1,3,4,5,6-pentakisphosphate -> lipid-dependent phytate biosynthesis II (via Ins(1,3,4)P3); D-myo-inositol (1,4,5)-trisphosphate -> phospholipases

Summary (from the reference record of this pathway):
General Information: Phytate (phytic acid) is the most abundant myo-inositol phosphate (hexakisphosphate) in plant cells. Phytate serves as a storage form of myo-inositol, phosphate and mineral nutrients for utilization during seed germination and seedling growth. It is deposited within single-membrane storage organelles referred to as protein bodies and is usually present as mixed complexes with minerals (K+, Mg2+, Ca2+, Fe2+, Zn2+) known as phytin [PMID 11590064, 8744268]. Up to 80% of the total seed phosphorus is stored in phytin [PMID 15700415]. Although phytate is found in large quantities in seeds, it is also present in other plant tissues and organs such as pollen, roots, tuber and turions (for review see [PMID 14568069]). The potential of phytate to form very stable complexes with mineral and proteins confers upon this molecule its notorious antinutritional properties. Humans and monogastric animals lack the hydrolytic phytases in their digestive tract. Therefore, the high concentrations of phytate in food grains and its ability to chelate mineral cations compromise mineral absorption. Undigested phytate in animal waste also contributes to eutrophication and environmental phosphorus pollution [PMID 11590064, 11906835]. Currently, little is known of the biosynthesis of phytate. There appears to be several routes of synthesis: a lipid-dependent route which uses Ins(1,4,5)P3 produced from phosphatidylinositol 4,5-biphosphate hydrolysis by phospholipase C (see phospholipases), and a lipid-independent route relying on the phosphorylation of myo-inositol or Ins(3)P. This Pathway in Plants: In this pathway, phytate is obtained from the successive phosphorylation of Ins(1,4,5)P3. This latter compound is released from PtdIns(4,5)P2 (phosphatidylinositol 4,5-biphosphate) by the action of a specific phospholipase C. The following phosphorylation steps are catalyzed by two enzymes: an Ins(1,4,5)P3 3-/5-/6-kinase, which in Arabidopsis thaliana is encoded by two genes, AtIPK2α andAtIPK2β; and an inositol polyphosphate 2-kinase, encoded by the Arabidopsis AtIPK1 gene. All of these proteins can catalyze the conversion of several inositol phosphates.
